AGORA2 Halomonas campaniensis LS21: NAD metabolism
Organism: Halomonas campaniensis LS21
17 reactions and 15 genes.
Reactions are grouped by the subsystem they have in other AGORA2 strains.

1. L-aspartate oxidase (ASPO1), EC 1.4.3.16
   L-aspartate + H2O + O2 -> Hydrogen peroxide + Ammonium + Oxaloacetate  (cytoplasm)
   Genes: FF32_RS11820

2. L-aspartate oxidase (ASPO5), EC 1.4.3.16
   L-aspartate + Fumarate -> H+ + Iminoaspartate + Succinate  (cytoplasm)

3. quinolinate synthase (QULNS), EC 4.1.99.-
   Dihydroxyacetone phosphate + Iminoaspartate -> 2 H2O + phosphate + quinolinate(2-)  (cytoplasm)
   Genes: FF32_RS02370

4. Nicotinate-Nucleotide Diphosphorylase (Carboxylating) (NNDPR), EC 2.4.2.19
   2 H+ + 5-Phospho-alpha-D-ribose 1-diphosphate + quinolinate(2-) -> CO2 + Nicotinate D-ribonucleotide + Diphosphate  (cytoplasm)
   Genes: FF32_RS02250

5. Nicotinate-Nucleotide Adenylyltransferase (NNATr), EC 2.7.7.1, 2.7.7.18
   ATP + H+ + Nicotinate D-ribonucleotide -> Deamino-NAD+ + Diphosphate  (cytoplasm)
   Genes: FF32_RS13265

6. NAD synthase (nh3) (NADS1), EC 6.3.1.5, 6.3.5.1
   ATP + Deamino-NAD+ + Ammonium -> AMP + H+ + NAD+ + Diphosphate  (cytoplasm)
   Genes: FF32_RS02980

7. NAD Synthase (Glutamine-Hydrolysing) (NADS2), EC 6.3.5.1
   ATP + Deamino-NAD+ + L-glutamine + H2O -> AMP + L-glutamate + H+ + NAD+ + Diphosphate  (cytoplasm)
   Genes: FF32_RS02980

8. Nicotinate-nucleotide dimethylbenzimidazole phosphoribosyltransferase (NNDMBRT), EC 2.4.2.21
   5,6-Dimethylbenzimidazole + Nicotinate D-ribonucleotide -> N1-(5-Phospho-alpha-D-ribosyl)-5,6-dimethylbenzimidazole + H+ + Nicotinate  (cytoplasm)
   Genes: FF32_RS12660

9. NAPRTase (NAPRT), EC 2.4.2.11
   H+ + Nicotinate + 5-Phospho-alpha-D-ribose 1-diphosphate -> Nicotinate D-ribonucleotide + Diphosphate  (cytoplasm)
   Genes: FF32_RS00490

10. Nicotinate D-Ribonucleotide Phosphohydrolase (NT5C), EC 3.1.3.-, 3.1.3.5
   H2O + Nicotinate D-ribonucleotide -> Nicotinate D-ribonucleoside + phosphate  (cytoplasm)
   Genes: FF32_RS12920

11. nucleotide phosphatase (NP1_r), EC 2.4.2.1
   H+ + Nicotinate + alpha-D-Ribose 1-phosphate <-> Nicotinate D-ribonucleoside + phosphate  (cytoplasm)
   Genes: FF32_RS10285 or FF32_RS00915

12. L-aspartate oxidase (ASPO6), EC 1.4.3.16
   L-aspartate + O2 -> Hydrogen peroxide + H+ + Iminoaspartate  (cytoplasm)
   Genes: FF32_RS11820

13. NAD Kinase (NADK), EC 2.7.1.23
   ATP + NAD+ -> ADP + H+ + NADP+  (cytoplasm)
   Genes: FF32_RS12305

14. NAD kinase (dTTP) (NADK2), EC 2.7.1.23
   dTTP + NAD+ -> dTDP + H+ + NADP+  (cytoplasm)
   Genes: FF32_RS12305

15. nicotinamide-nucleotide adenylyltransferase (NMNAT), EC 2.7.7.1, 2.7.7.18
   ATP + H+ + NMN -> NAD+ + Diphosphate  (cytoplasm)
   Genes: FF32_RS14950

16. Purine-Nucleoside Phosphorylase (PNP), EC 2.4.2.-, 2.4.2.1
   phosphate + N-Ribosylnicotinamide <-> H+ + Nicotinamide + alpha-D-Ribose 1-phosphate  (cytoplasm)
   Genes: FF32_RS10285 or FF32_RS00915

17. NAD(P) transhydrogenase (B-specific) (THD1), EC 1.6.1.1
   NAD+ + NADPH <-> NADH + NADP+  (cytoplasm)
   Genes: FF32_RS13405 or FF32_RS03995 or FF32_RS03990